(R)-pantothenate biosynthesis in Arcticibacterium luteifluviistationis

Class: Cofactor biosynthesis. Proteins placed by automatic annotation (unreviewed entries).

Sub-pathway: (R)-pantoate from 3-methyl-2-oxobutanoate
Step 1 of 2: 3-methyl-2-oxobutanoate hydroxymethyltransferase (EC 2.1.2.11). Genes: panB (DJ013_17820, A0A2Z4GFT5)
  (6R)-5,10-methylene-5,6,7,8-tetrahydrofolate + 3-methyl-2-oxobutanoate + H2O = 2-dehydropantoate + (6S)-5,6,7,8-tetrahydrofolate [RHEA:11824]

Sub-pathway: beta-alanine from L-aspartate
Step 1 of 1: aspartate 1-decarboxylase (EC 4.1.1.11). Genes: panD (DJ013_13840, A0A2Z4GDJ5)
  L-aspartate + H(+) = beta-alanine + CO2 [RHEA:19497]

Sub-pathway: (R)-pantothenate from (R)-pantoate and beta-alanine
Step 1 of 1: pantoate--beta-alanine ligase (AMP-forming) (EC 6.3.2.1). Genes: panC (DJ013_13450, A0A2Z4GCU2)
  (R)-pantoate + beta-alanine + ATP = (R)-pantothenate + AMP + diphosphate + H(+) [RHEA:10912]
